Glycerophospholipid metabolism - Parasedimentitalea psychrophila
KEGG pathway ppso00564
Organism: Parasedimentitalea psychrophila (Prokaryotes > Bacteria > Alphaproteobacteria > Parasedimentitalea)
Derived from the reference map by orthology, which does not show that the pathway is active here.
Class: Metabolism > Lipid metabolism

[Phosphatidylcholine (PC) biosynthesis, PE => PC (module M00091, complete in this genome)]
1. Phosphatidylethanolamine => Phosphatidyl-N-methylethanolamine. S-Adenosyl-L-methionine + Phosphatidylethanolamine <=> S-Adenosyl-L-homocysteine + Phosphatidyl-N-methylethanolamine (R02056, EC 2.1.1.17). Catalysed by phosphatidylethanolamine/phosphatidyl-N-methylethanolamine N-methyltransferase: QPJ95_05425.
2. Phosphatidyl-N-methylethanolamine => Phosphatidyl-N-dimethylethanolamine. S-Adenosyl-L-methionine + Phosphatidyl-N-methylethanolamine <=> S-Adenosyl-L-homocysteine + Phosphatidyl-N-dimethylethanolamine (R03424, EC 2.1.1.71). Catalysed by phosphatidylethanolamine/phosphatidyl-N-methylethanolamine N-methyltransferase: QPJ95_05425.
3. Phosphatidyl-N-dimethylethanolamine => Phosphatidylcholine. S-Adenosyl-L-methionine + Phosphatidyl-N-dimethylethanolamine <=> S-Adenosyl-L-homocysteine + Phosphatidylcholine (R01320, EC 2.1.1.71). Catalysed by phosphatidylethanolamine/phosphatidyl-N-methylethanolamine N-methyltransferase: QPJ95_05425.

[Phosphatidylethanolamine (PE) biosynthesis, PA => PS => PE (module M00093, complete in this genome)]
1. Phosphatidate => CDP-diacylglycerol. CTP + Phosphatidate <=> Diphosphate + CDP-diacylglycerol (R01799, EC 2.7.7.41). Catalysed by phosphatidate cytidylyltransferase: QPJ95_19125.
2. CDP-diacylglycerol => Phosphatidylserine. CDP-diacylglycerol + L-Serine <=> CMP + Phosphatidylserine (R01800, EC 2.7.8.8). Catalysed by CDP-diacylglycerol---serine O-phosphatidyltransferase: pssA (QPJ95_05430).
3. Phosphatidylserine => Phosphatidylethanolamine. Phosphatidylserine <=> Phosphatidylethanolamine + CO2 (R02055, EC 4.1.1.65). Catalysed by phosphatidylserine decarboxylase: QPJ95_05435.

[Further reactions]
* 1,2-Diacyl-sn-glycerol => Phosphatidate. ATP + 1,2-Diacyl-sn-glycerol <=> ADP + Phosphatidate (R02240, EC 2.7.1.107). Catalysed by diacylglycerol kinase (ATP): QPJ95_14980.
* sn-Glycero-3-phosphocholine => sn-Glycerol 3-phosphate + Choline. sn-Glycero-3-phosphocholine + H2O <=> Choline + sn-Glycerol 3-phosphate (R01030, EC 3.1.4.46). Catalysed by glycerophosphoryl diester phosphodiesterase: QPJ95_04965, QPJ95_06670, QPJ95_16495, QPJ95_16525.
* sn-Glycerol 3-phosphate <=> Glycerone phosphate. sn-Glycerol 3-phosphate + NAD+ <=> Glycerone phosphate + NADH + H+ (R00842, EC 1.1.1.94). Catalysed by glycerol-3-phosphate dehydrogenase (NAD(P)+): QPJ95_07700.
* 1-Acyl-sn-glycerol 3-phosphate => Phosphatidate. Phosphatidate + CoA <=> 1-Acyl-sn-glycerol 3-phosphate + Acyl-CoA (R02241, EC 2.3.1.51). Catalysed by 1-acyl-sn-glycerol-3-phosphate acyltransferase: QPJ95_04760.
* sn-Glycerol 3-phosphate <=> Glycerone phosphate. sn-Glycerol 3-phosphate + NADP+ <=> Glycerone phosphate + NADPH + H+ (R00844, EC 1.1.1.94). Catalysed by glycerol-3-phosphate dehydrogenase (NAD(P)+): QPJ95_07700.
* sn-Glycerol 3-phosphate <=> Glycerone phosphate. sn-Glycerol 3-phosphate + FAD <=> Glycerone phosphate + FADH2 (R00848, EC 1.1.5.3). Catalysed by glycerol-3-phosphate dehydrogenase: QPJ95_14010, glpD (QPJ95_01295), QPJ95_02020, QPJ95_10770.
* sn-Glycerol 3-phosphate => 1-Acyl-sn-glycerol 3-phosphate. Acyl phosphate + sn-Glycerol 3-phosphate <=> 1-Acyl-sn-glycerol 3-phosphate + Orthophosphate (R12241, EC 2.3.1.275). Catalysed by acyl phosphate:glycerol-3-phosphate acyltransferase: plsY (QPJ95_05060).
* sn-Glycero-3-phosphoethanolamine => Ethanolamine + sn-Glycerol 3-phosphate. sn-Glycero-3-phosphoethanolamine + H2O <=> Ethanolamine + sn-Glycerol 3-phosphate (R01470, EC 3.1.4.46). Catalysed by glycerophosphoryl diester phosphodiesterase: QPJ95_04965, QPJ95_06670, QPJ95_16495, QPJ95_16525.
* CDP-diacylglycerol => Phosphatidylglycerophosphate. CDP-diacylglycerol + sn-Glycerol 3-phosphate <=> CMP + Phosphatidylglycerophosphate (R01801, EC 2.7.8.5). Catalysed by CDP-diacylglycerol---glycerol-3-phosphate 3-phosphatidyltransferase: pgsA (QPJ95_10110).
* Phosphatidylglycerophosphate => Phosphatidylglycerol. Phosphatidylglycerophosphate + H2O <=> Phosphatidylglycerol + Orthophosphate (R02029, EC 3.1.3.27). Catalysed by phosphatidylglycerophosphatase A: QPJ95_20680.
* Phosphatidylglycerol => Cardiolipin. 2 Phosphatidylglycerol <=> Cardiolipin + Glycerol (R07390, EC 2.7.8.-). Catalysed by cardiolipin synthase A/B: cls (QPJ95_15065), cls (QPJ95_19370).
* CDP-diacylglycerol => Phosphatidylcholine. CDP-diacylglycerol + Choline <=> CMP + Phosphatidylcholine (R05794, EC 2.7.8.24). Catalysed by phosphatidylcholine synthase: QPJ95_03240.

[Other genes on the map]
* QPJ95_15990: alpha/beta hydrolase [K01048; EC 3.1.1.5]

[Modules complete in this genome]
* Phosphatidylcholine (PC) biosynthesis, PE => PC (M00091)
* Phosphatidylethanolamine (PE) biosynthesis, PA => PS => PE (M00093)
